Amino acid metabolism > pyruvate group amino acid biosynthesis > pyruvate-derived amino acids > acetolactate synthase complex
Oryza sativa Japonica Group, MapMan bin assignment (MapMan store resource 541)

Identifier: 4.3.2.1
Parent bin: Amino acid metabolism > pyruvate group amino acid biosynthesis > pyruvate-derived amino acids
Child terms with annotated genes: Amino acid metabolism > pyruvate group amino acid biosynthesis > pyruvate-derived amino acids > acetolactate synthase complex > catalytic subunit (3); Amino acid metabolism > pyruvate group amino acid biosynthesis > pyruvate-derived amino acids > acetolactate synthase complex > regulatory subunit (2)

Amino acid metabolism > pyruvate group amino acid biosynthesis > pyruvate-derived amino acids > acetolactate synthase complex > catalytic subunit (3):
- LOC4329450 (acetolactate synthase 1, chloroplastic-like)
- LOC4335672 (probable acetolactate synthase 2, chloroplastic)
- LOC_Os04g31960

Amino acid metabolism > pyruvate group amino acid biosynthesis > pyruvate-derived amino acids > acetolactate synthase complex > regulatory subunit (2):
LOC4350218, LOC_Os02g39570
